One subsystem of Chlorella Ohadii GEM (fayazsoleymani/c_ohadii_GEM), a genome-scale metabolic model of Chlorella ohadii: 3 reactions and 10 genes.
The model file names no subsystems; reactions are grouped by the subsystem or pathway that their identifiers have in BiGG, VMH, KEGG or MetaCyc, so a group may be only a fragment of its pathway.

- CoA + palmitate + ATP -> AMP + diphosphate + palmitoyl-CoA in the cytoplasm. palmitate:CoA ligase (AMP-forming);palmitate-CoA ligase (EC 6.2.1.3), encoded by KAI7835839.1 or KAI7841264.1 or KAI7842010.1 or KAI7842011.1 or KAI7842012.1 or KAI7842469.1 or KAI7845744.1 or KAI7845921.1.
- sphingosine [cytoplasm] + ATP [cytoplasm] + 3.20425e-05 prot_KAI7845407.1 [0] -> sphingosine 1-phosphate [cytoplasm] + H+ [cytoplasm] + ADP [cytoplasm]. sphingosine kinase (EC 2.7.1.91), encoded by KAI7836794.1.
- sphingosine 1-phosphate [endoplasmicReticulum] + 0.000115136 prot_KAI7845082.1 [0] -> (2E)-hexadecenal [endoplasmicReticulum] + O-phosphoethanolamine [endoplasmicReticulum]. sphingosine phosphate lyase, encoded by KAI7840937.1.

Subsystem: sphingosine and sphingosine-1-phosphate metabolism